Polycyclic aromatic hydrocarbon degradation in Mycobacterium heraklionense
Subsystem of 512402.5 (emmamglass/ProbioticsAndWomensHealth), a genome-scale metabolic model of Mycobacterium heraklionense. It holds 4 reactions and 5 genes.
The model file names no subsystems; reactions are grouped by the subsystem or pathway that their identifiers have in BiGG, VMH, KEGG or MetaCyc, so a group may be only a fragment of its pathway.
Identifiers like mhib:MHIB_21350 are KEGG genes, often of other species, which seem to stand in for this genome's matching genes.

reaction | equation | compartment | EC | gene rule | PMID
rxn16089_c: R09227 | Phthalate + NADH + O2 + H+ => Phthalate 3,4-cis-dihydrodiol + NAD | cytosol | 1.14.12.- | mhib:MHIB_21350 or mgi:Mflv_0685 | -
rxn01195_c: 3,4-Dihydroxyphthalate Carboxy-Lyase (3,4-Dihydroxybenzoate-Forming) | 3,4-Dihydroxyphthalate + H+ => CO2 + Protocatechuate | cytosol | 4.1.1.69 | mmc:Mmcs_1684 | -
rxn02593_c: Phthalate,NADH:oxygen oxidoreductase (4,5-hydroxylating) | Phthalate + NADH + O2 + H+ => Phthalate-4,5-cis-dihydrodiol + NAD | cytosol | 1.14.12.7 | paby:Ga0080574_TMP2101 | -
rxn07608_c: rxn07608 | 2,3-Dihydroxy-2'-carboxybiphenyl + O2 => 2-Hydroxy-6-oxo-6-(2-carboxyphenyl)-hexa-2,4-dienoate + H+ | cytosol | 1.13.-.- | ag:BAC75997 | -

Genes: mhib:MHIB_21350, mgi:Mflv_0685, mmc:Mmcs_1684, paby:Ga0080574_TMP2101, ag:BAC75997